MapMan bin: Protein homeostasis > ubiquitin-proteasome system > N-degron pathways > Arg/N-degron pathway
Species: Elaeis guineensis
Database: MapMan bin assignment (PLAZA 5.0)
Identifier: 19.2.1.2
Parent bin: Protein homeostasis > ubiquitin-proteasome system > N-degron pathways
Child terms with annotated genes: Protein homeostasis > ubiquitin-proteasome system > N-degron pathways > Arg/N-degron pathway > N-terminal modification (16); Protein homeostasis > ubiquitin-proteasome system > N-degron pathways > Arg/N-degron pathway > Arg/N-recognin activities (5)

Protein homeostasis > ubiquitin-proteasome system > N-degron pathways > Arg/N-degron pathway > N-terminal modification (16):
- p5.00_sc00096_p0026
- p5.00_sc00102_p0004
- p5.00_sc00032_p0030
- p5.00_sc00065_p0086
- p5.00_sc07484_p0001
- p5.00_sc00039_p0099
- p5.00_sc00049_p0118
- p5.00_sc00019_p0051
- p5.00_sc00028_p0026
- p5.00_sc00018_p0208
- p5.00_sc00116_p0101
- p5.00_sc00001_p0006
- p5.00_sc00039_p0009
- p5.00_sc00013_p0021
- p5.00_sc00128_p0007
- p5.00_sc00245_p0001

Protein homeostasis > ubiquitin-proteasome system > N-degron pathways > Arg/N-degron pathway > Arg/N-recognin activities (5):
p5.00_sc00069_p0067, p5.00_sc00071_p0064, p5.00_sc00076_p0072, p5.00_sc00083_p0084, p5.00_sc00099_p0044
